One subsystem of EMBL GEMs Devosia epidermidihirudinis E84, a genome-scale metabolic model of Devosia epidermidihirudinis E84: 9 reactions and 1 gene.
The model file names no subsystems; reactions are grouped by the subsystem or pathway that their identifiers have in BiGG, VMH, KEGG or MetaCyc, so a group may be only a fragment of its pathway.

- 3 H+ + (S)-Methylmalonyl-CoA + 2 Nicotinamide adenine dinucleotide phosphate - reduced + Arachidic acid → CO2 + Coenzyme A + H2O + 2 Nicotinamide adenine dinucleotide phosphate + Methyl behenic acid in the cytosol. FASm220, encoded by WP_082092470.1.
- 3 H+ + (S)-Methylmalonyl-CoA + 2 Nicotinamide adenine dinucleotide phosphate - reduced + Methyl behenic acid → CO2 + Coenzyme A + H2O + 2 Nicotinamide adenine dinucleotide phosphate + Dimethyl lignoceric acid in the cytosol. FASm240, encoded by WP_082092470.1.
- 3 H+ + (S)-Methylmalonyl-CoA + 2 Nicotinamide adenine dinucleotide phosphate - reduced + Dimethyl lignoceric acid → CO2 + Coenzyme A + H2O + 2 Nicotinamide adenine dinucleotide phosphate + Tri-methyl hexacosanoate in the cytosol. FASm260, encoded by WP_082092470.1.
- 3 H+ + (S)-Methylmalonyl-CoA + 2 Nicotinamide adenine dinucleotide phosphate - reduced + Tri-methyl hexacosanoate → CO2 + Coenzyme A + H2O + 2 Nicotinamide adenine dinucleotide phosphate + Tetra-methyl octacosanoate in the cytosol. FASm280, encoded by WP_082092470.1.
- 2 H+ + 2 Tetra-methyl octacosanoate + Phthiocerol A → 2 H2O + Phthiocerol dimycocerosate A (Mtb) in the cytosol. PDIMAS, no gene assigned.
- 14 H+ + 2 Malonyl-CoA + 2 (S)-Methylmalonyl-CoA + 10 Nicotinamide adenine dinucleotide phosphate - reduced + Eicosanoyl-ACP (n-C20:0) → 2 CO2 + 4 Coenzyme A + 5 H2O + 10 Nicotinamide adenine dinucleotide phosphate + Phthiocerol precursor bound ACP in the cytosol. PREPTHS, no gene assigned.
- H2O + Phthiocerol precursor bound ACP → Acyl carrier protein + H+ + Phthiocerol precursor in the cytosol. PREPHACPH, no gene assigned.
- H+ + Phthiocerol precursor → CO2 + Phthiodolone in the cytosol. PHTHDLS, no gene assigned.
- S-Adenosyl-L-methionine + Nicotinamide adenine dinucleotide phosphate - reduced + Phthiodolone → S-Adenosyl-L-homocysteine + Nicotinamide adenine dinucleotide phosphate + Phthiocerol A in the cytosol. PHTHS, no gene assigned.

Subsystem: Membrane Metabolism